# Cellular respiration > glycolysis > methylglyoxal degradation > hydroxy-acyl-glutathione hydrolase (GLX2)

Organism: Physcomitrium patens
Source: MapMan bin assignment (PLAZA 5.0)

Genes assigned to this bin (2):
- LOC112280098 (hydroxyacylglutathione hydrolase 2, mitochondrial)
- LOC112285679 (hydroxyacylglutathione hydrolase cytoplasmic)

Identifier: 2.1.2.2
Parent bin: Cellular respiration > glycolysis > methylglyoxal degradation
